DTDP-L-rhamnose biosynthesis in Pseudoselenomonas ruminantium

Class: Carbohydrate biosynthesis. Proteins placed by automatic annotation (unreviewed entries).

Member: dTDP-4-dehydrorhamnose 3,5-epimerase (EC 5.1.3.13). Genes: SAMN02910323_2538 (A0A1K1QDL4)
  dTDP-4-dehydro-6-deoxy-alpha-D-glucose = dTDP-4-dehydro-beta-L-rhamnose [RHEA:16969]
Other members. Genes: SAMN02910323_0038 (A0A1K1QP72)
